Citrate cycle (TCA cycle) in unclassified Lachnospiraceae (metagenomic species pangenome msp_0077)
Subsystem of Gut microbiome atlas model msp_0077, a genome-scale metabolic model of unclassified Lachnospiraceae (metagenomic species pangenome msp_0077). It holds 9 reactions.
The model file names no subsystems; reactions are grouped by the subsystem or pathway that their identifiers have in BiGG, VMH, KEGG or MetaCyc, so a group may be only a fragment of its pathway.

1. Oxalosuccinate:NADP+ oxidoreductase (decarboxylating), EC 1.1.1.42
   H+ + Oxalosuccinate → CO2 + 2-Oxoglutarate  (cytosol)

2. 2-oxoglutarate:ferredoxin oxidoreductase (decarboxylating), EC 1.2.7.3
   CoA + 2-Oxoglutarate + 2 Oxidizedferredoxin → CO2 + 2 H+ + Succinyl-CoA + 2 Reducedferredoxin  (cytosol)

3. Pyruvate:carbon-dioxide ligase (ADP-forming), EC 6.4.1.1
   ATP + Pyruvate + H2CO3 ⇌ ADP + Phosphate + Oxaloacetate + H+  (cytosol)

4. Citrate oxaloacetate-lyase ((pro-3S)-CH2COO- -> acetyl-CoA), EC 2.3.3.1, 2.3.3.3, 4.1.3.7
   H2O + Acetyl-CoA + Oxaloacetate → CoA + H+ + Citrate  (cytosol)

5. citrate hydro-lyase, EC 4.2.1.3, 4.2.1.4
   Citrate ⇌ H2O + cis-Aconitate  (cytosol)

6. isocitrate hydro-lyase, EC 4.2.1.3
   Isocitrate ⇌ H2O + cis-Aconitate  (cytosol)

7. (S)-Malate hydro-lyase, EC 4.2.1.2
   L-Malate ⇌ H2O + Fumarate  (cytosol)

8. Succinate:ubiquinone oxidoreductase, EC 1.3.5.1
   Succinate + Q ⇌ Fumarate + QH2  (cytosol)

9. Isocitrate:NADP+ oxidoreductase (decarboxylating), EC 1.1.1.42
   NADPH + H+ + Oxalosuccinate → NADP + Isocitrate  (cytosol)